Glycine, serine and threonine metabolism - Thiorhodovibrio winogradskyi
KEGG pathway twg00260
Organism: Thiorhodovibrio winogradskyi (Prokaryotes > Bacteria > other Gammaproteobacteria > Thiorhodovibrio)
The steps and any description are KEGG's general ones. This genome's genes are matched to them by orthology.
Class: Metabolism > Amino acid metabolism

Serine is derived from 3-phospho-D-glycerate, an intermediate of glycolysis, and glycine is derived from serine. Threonine is an essential amino acid, which animals cannot synthesize. In bacteria and plants, threonine is derived from aspartate.

Serine biosynthesis, glycerate-3P => serine (module M00020, complete in this genome):
1. 3-Phospho-D-glycerate <=> 3-Phosphonooxypyruvate. 3-Phospho-D-glycerate + NAD+ <=> 3-Phosphonooxypyruvate + NADH + H+ (R01513, EC 1.1.1.95). Catalysed by D-3-phosphoglycerate dehydrogenase / 2-oxoglutarate reductase: hprA_1 (Thiowin_00894), serA (Thiowin_02390).
2. 3-Phosphonooxypyruvate <=> O-Phospho-L-serine. O-Phospho-L-serine + 2-Oxoglutarate <=> 3-Phosphonooxypyruvate + L-Glutamate (R04173, EC 2.6.1.52). Catalysed by phosphoserine aminotransferase: serC_1 (Thiowin_02391), serC_2 (Thiowin_03643).
3. O-Phospho-L-serine => L-Serine. O-Phospho-L-serine + H2O <=> L-Serine + Orthophosphate (R00582, EC 3.1.3.3). Catalysed by phosphoserine phosphatase: serB_2 (Thiowin_02612).

Glycine cleavage system (module M00621, complete in this genome):
1. Glycine + Lipoylprotein <=> [Protein]-S8-aminomethyldihydrolipoyllysine + CO2 (R03425, EC 1.4.4.2). Catalysed by glycine cleavage system P protein (glycine dehydrogenase) subunit 1: gcvPA (Thiowin_03800); glycine cleavage system P protein (glycine dehydrogenase) subunit 2: gcvPB (Thiowin_03801).
2. [Protein]-S8-aminomethyldihydrolipoyllysine + Tetrahydrofolate <=> Dihydrolipoylprotein + 5,10-Methylenetetrahydrofolate + Ammonia (R04125, EC 2.1.2.10). Catalysed by glycine cleavage system T protein (aminomethyltransferase): gcvT (Thiowin_03798).
3. Dihydrolipoylprotein => Lipoylprotein. Dihydrolipoylprotein + NAD+ <=> Lipoylprotein + NADH + H+ (R03815, EC 1.8.1.4). Catalysed by dihydrolipoyl dehydrogenase: lpdA (Thiowin_02982), merA (Thiowin_03809).
4. From the substrate of step 2: Glycine + Tetrahydrofolate => Ammonia + 5,10-Methylenetetrahydrofolate. Glycine + Tetrahydrofolate + NAD+ <=> 5,10-Methylenetetrahydrofolate + Ammonia + CO2 + NADH + H+ (R01221, EC 1.4.1.27). Catalysed by glycine cleavage system P protein (glycine dehydrogenase) subunit 1: gcvPA; glycine cleavage system P protein (glycine dehydrogenase) subunit 2: gcvPB; dihydrolipoyl dehydrogenase: lpdA, merA; glycine cleavage system T protein (aminomethyltransferase): gcvT; glycine cleavage system H protein: gcvH (Thiowin_03799).

Threonine biosynthesis, aspartate => homoserine => threonine (module M00018, partly present):
1. L-Aspartate => 4-Phospho-L-aspartate. ATP + L-Aspartate <=> ADP + 4-Phospho-L-aspartate (R00480, EC 2.7.2.4). Catalysed by aspartate kinase: lysC (Thiowin_00916).
2. 4-Phospho-L-aspartate => L-Aspartate 4-semialdehyde. L-Aspartate 4-semialdehyde + Orthophosphate + NADP+ <=> 4-Phospho-L-aspartate + NADPH + H+ (R02291, EC 1.2.1.11). Catalysed by aspartate-semialdehyde dehydrogenase: asd (Thiowin_01909).
3. L-Aspartate 4-semialdehyde <=> L-Homoserine. L-Homoserine + NAD+ <=> L-Aspartate 4-semialdehyde + NADH + H+ (R01773, EC 1.1.1.3). Catalysed by homoserine dehydrogenase: hom (Thiowin_03728). Alternatively: L-Homoserine + NADP+ <=> L-Aspartate 4-semialdehyde + NADPH + H+ (R01775, EC 1.1.1.3). Catalysed by homoserine dehydrogenase: hom.
4. L-Homoserine => O-Phospho-L-homoserine. Reaction R01771. No gene is listed for this step.
5. O-Phospho-L-homoserine => L-Threonine. O-Phospho-L-homoserine + H2O <=> L-Threonine + Orthophosphate (R01466, EC 4.2.3.1). Catalysed by threonine synthase: thrC (Thiowin_00884).

Further reactions:
Glycine <=> L-Serine. 5,10-Methylenetetrahydrofolate + Glycine + H2O <=> Tetrahydrofolate + L-Serine (R00945, EC 2.1.2.1). Catalysed by glycine hydroxymethyltransferase: glyA2 (Thiowin_02205).
L-Serine => Pyruvate. L-Serine <=> Pyruvate + Ammonia (R00220, EC 4.3.1.19). Catalysed by threonine dehydratase: ilvA (Thiowin_01331).
L-Cystathionine <=> L-Cysteine. L-Cystathionine + H2O <=> L-Cysteine + Ammonia + 2-Oxobutanoate (R01001, EC 4.4.1.1). Catalysed by cystathionine gamma-lyase: metC (Thiowin_02440).
Sarcosine => Betaine. 2 S-Adenosyl-L-methionine + Sarcosine <=> 2 S-Adenosyl-L-homocysteine + Betaine (R10061, EC 2.1.1.157). Catalysed by sarcosine/dimethylglycine N-methyltransferase: Thiowin_05093.
Glycine => N,N-Dimethylglycine. 2 S-Adenosyl-L-methionine + Glycine <=> 2 S-Adenosyl-L-homocysteine + N,N-Dimethylglycine (R10060, EC 2.1.1.156). Catalysed by glycine/sarcosine N-methyltransferase: Thiowin_05092.
L-Threonine => 2-Oxobutanoate. L-Threonine <=> 2-Oxobutanoate + Ammonia (R00996, EC 4.3.1.19). Catalysed by threonine dehydratase: ilvA.
L-Serine => Phosphatidylserine. CDP-diacylglycerol + L-Serine <=> CMP + Phosphatidylserine (R01800, EC 2.7.8.8). Catalysed by CDP-diacylglycerol---serine O-phosphatidyltransferase: Thiowin_02603.
L-Serine => L-Tryptophan. L-Serine + Indoleglycerol phosphate <=> L-Tryptophan + D-Glyceraldehyde 3-phosphate + H2O (R02722, EC 4.2.1.20). Catalysed by tryptophan synthase alpha chain: trpA (Thiowin_01914); tryptophan synthase beta chain: trpB_1 (Thiowin_01913); tryptophan synthase beta chain: trpB_2 (Thiowin_04724).
D-Glycerate <=> Hydroxypyruvate. D-Glycerate + NAD+ <=> Hydroxypyruvate + NADH + H+ (R01388, EC 1.1.1.29). Catalysed by glycerate dehydrogenase: hprA_3 (Thiowin_04610).
D-Glycerate => 2-Phospho-D-glycerate. D-Glycerate + ATP <=> 2-Phospho-D-glycerate + ADP (R08572, EC 2.7.1.165). Catalysed by glycerate 2-kinase: glxK (Thiowin_00322).
2-Phospho-D-glycerate <=> 3-Phospho-D-glycerate (R01518, EC 5.4.2.12). Catalysed by 2,3-bisphosphoglycerate-independent phosphoglycerate mutase: gpmI (Thiowin_02269).

Modules complete in this genome:
Serine biosynthesis, glycerate-3P => serine (M00020)
Glycine cleavage system (M00621)
